# Mitophagy - animal - Clarias gariepinus (North African catfish)
KEGG pathway cgar04137
Organism: Clarias gariepinus (North African catfish) (Eukaryotes > Animals > Fishes > Siluriformes)
Derived from the reference map by orthology, which does not show that the pathway is active here.
Class: Cellular Processes > Transport and catabolism

Interactions and regulation (reference wiring, genes placed by orthology):
amfra activates the complex of uba52/rps27a + mfn2 group (mfn2, rhot1a, rhot1b, rhot2, fkbp8, tomm70, 128543177 [MFN1]) by ubiquitination.
smurf1/smurf2/128526615 [SMURF] activates the complex of uba52/rps27a + mfn2 group by ubiquitination.
traf2a/traf2b activates the complex of uba52/rps27a + mfn2 group by ubiquitination.
The complex of pink1 + tomm40l/tomm40/si:dkey-71l1.1 + tomm70 + tomm20b + tomm7 activates siah1, arih1/arih1l and becn1.
The complex of pink1 + tomm40l/tomm40/si:dkey-71l1.1 + tomm70 + tomm20b + tomm7 activates prkn by phosphorylation.
arih1/arih1l activates the complex of uba52/rps27a + mfn2 group by ubiquitination.
siah1 activates the complex of uba52/rps27a + mfn2 group by ubiquitination.
prkn activates the complex of uba52/rps27a + mfn2 group by ubiquitination.
prkn inhibits mfn2.
pink1 activates bcl2l1 by phosphorylation.
bcl2l1 inhibits pgam5.
pgam5 inhibits fundc1 by dephosphorylation.
fundc1 binds gabarapb group (gabarapb, gabarapl2, map1lc3a, map1lc3b, map1lc3cl, map1lc3c, 128512156 [GABARAP], zgc:92606).
huwe1 activates the complex of uba52/rps27a + mfn2 group by ubiquitination.
mul1/mul2 activates the complex of uba52/rps27a + mfn2 group by ubiquitination.
tbk1 activates sqstm1, calcoco2 and optn by phosphorylation.
calcoco2 binds gabarapb group.
sqstm1 binds gabarapb group.
optn binds gabarapb group.
usp8 activates prkn.
128534176 [USP15] inhibits mfn2 group.
mfn2 group binds tax1bp1a/tax1bp1b, sqstm1, calcoco2, optn and nbr1a/nbr1b.
tax1bp1a/tax1bp1b binds gabarapb group.
nbr1a/nbr1b binds gabarapb group.
128509121 [USP30] inhibits mfn2 group.
csnk2a4 group (csnk2a4, csnk2a1, csnk2a2b, csnk2a2a, csnk2b, zgc:86598) inhibits fundc1 by phosphorylation.
src/128511146 [SRC] inhibits fundc1 by phosphorylation.
ulk1b/ulk1a activates fundc1 and bnip3 by phosphorylation.
bnip3 binds gabarapb group.
eif2ak3 activates eif2s1b by phosphorylation.
eif2s1b activates atf4a.
atf4a induces expression of prkn.
hrasa group (hrasa, hrasb, kras, nras, mrasb, mrasa, rras2, rras, zgc:55558) indirectly activates hif1ab/hif1aa/hif1al.
hif1ab/hif1aa/hif1al induces expression of bnip3.
mapk10 group (mapk10, mapk9, mapk8a, mapk8b) activates june/jun/128507667 [JUN] by phosphorylation.
e2f1 induces expression of bnip3.
rela represses expression of bnip3.
fkbp8 binds gabarapb group.
mul1/mul2 binds gabarapb group.
samm50/samm50l binds gabarapb group.
phb2a/phb2b binds gabarapb group.
nlrx1 binds gabarapb group.
mtx3 group (mtx3, mtx1b, mtx1a, mtx2) binds gabarapb group.
rabgef1/rabgef1l/128509724 [RABGEF1] activates rab5ab group (rab5ab, rab5aa, rab5b, rab5c, 128541202 [RAB5C]).
The complex of mon1bb/mon1a + ccz1 activates rab7a/rab7b/128526379 [RAB7A].
prkn indirectly activates mitfa/128510055 [MITF] and tfe3a.
fis1 activates tbc1d15/tbc1d17/si:dkey-238d18.4.
tbc1d15/tbc1d17/si:dkey-238d18.4 activates rab7a/rab7b/128526379 [RAB7A].

Genes:
hrasa (128509179): GTPase HRas [K02833]
hrasb (128518415): GTPase HRas [K02833]
uba52 (128524572): ubiquitin-large subunit ribosomal protein L40e [K02927]
rps27a (128508767): ubiquitin-small subunit ribosomal protein S27Ae [K02977]
csnk2a4 (128511224): casein kinase II subunit alpha [K03097; EC 2.7.11.1]
zgc:86598 (128518908): casein kinase II subunit alpha [K03097; EC 2.7.11.1]
csnk2a1 (128520396): casein kinase II subunit alpha [K03097; EC 2.7.11.1]
csnk2a2b (128531998): casein kinase II subunit alpha [K03097; EC 2.7.11.1]
csnk2a2a (128542950): casein kinase II subunit alpha [K03097; EC 2.7.11.1]
csnk2b (128515688): casein kinase II subunit beta [K03115]
traf2a (128508912): TNF receptor-associated factor 2 [K03173; EC 2.3.2.27]
traf2b (128512321): TNF receptor-associated factor 2 [K03173; EC 2.3.2.27]
eif2s1b (128514733): translation initiation factor 2 subunit 1 [K03237]
atf4a (128526274): cyclic AMP-dependent transcription factor ATF-4 [K04374]
mapk10 (128507295): mitogen-activated protein kinase 8/9/10 (c-Jun N-terminal kinase) [K04440; EC 2.7.11.24]
mapk9 (128507970): mitogen-activated protein kinase 8/9/10 (c-Jun N-terminal kinase) [K04440; EC 2.7.11.24]
mapk8a (128529461): mitogen-activated protein kinase 8/9/10 (c-Jun N-terminal kinase) [K04440; EC 2.7.11.24]
mapk8b (128541086): mitogen-activated protein kinase 8/9/10 (c-Jun N-terminal kinase) [K04440; EC 2.7.11.24]
128507667: transcription factor AP-1 [K04448]
june (128511754): transcription factor AP-1 [K04448]
jun (128515304): transcription factor AP-1 [K04448]
tp53 (128512170): tumor protein p53 [K04451]
128529631: tumor protein p53 [K04451]
siah1 (128528287): E3 ubiquitin-protein ligase SIAH1 [K04506; EC 2.3.2.27]
prkn (128528504): parkin [K04556; EC 2.3.2.31]
bcl2l1 (128510461): Bcl-2-like 1 (apoptosis regulator Bcl-X) [K04570]
smurf1 (128518892): E3 ubiquitin ligase SMURF1/2 [K04678; EC 2.3.2.26]
128526615: E3 ubiquitin ligase SMURF1/2 [K04678; EC 2.3.2.26]
smurf2 (128544230): E3 ubiquitin ligase SMURF1/2 [K04678; EC 2.3.2.26]
sp1 (128510916): transcription factor Sp1 [K04684]
rela (128508576): transcription factor p65 [K04735]
tbk1 (128534240): TANK-binding kinase 1 [K05410; EC 2.7.11.10]
pink1 (128509902): PTEN induced putative kinase 1 [K05688; EC 2.7.11.1]
src (128510346): tyrosine-protein kinase Src [K05704; EC 2.7.10.2]
128511146: tyrosine-protein kinase Src [K05704; EC 2.7.10.2]
mfn2 (128530479): mitofusin 2 [K06030; EC 3.6.5.-]
samm50 (128531769): outer membrane protein insertion porin family [K07277]
samm50l (128533892): outer membrane protein insertion porin family [K07277]
kras (128505940): GTPase KRas [K07827]
zgc:55558 (128544354): GTPase KRas [K07827]
nras (128529982): GTPase NRas [K07828]
rras2 (128542812): Ras-related protein R-Ras2 [K07830]
rras (128544659): Ras-related protein R-Ras2 [K07830]
mrasb (128519082): Ras-related protein M-Ras [K07831]
mrasa (128524134): Ras-related protein M-Ras [K07831]
rhot1a (128519166): mitochondrial Rho GTPase 1 [K07870; EC 3.6.5.-]
rhot1b (128527007): mitochondrial Rho GTPase 1 [K07870; EC 3.6.5.-]
rhot2 (128520211): mitochondrial Rho GTPase 2 [K07871; EC 3.6.5.-]
rab5ab (128514131): Ras-related protein Rab-5A [K07887]
rab5aa (128516203): Ras-related protein Rab-5A [K07887]
rab5b (128524363): Ras-related protein Rab-5B [K07888]
128541202: Ras-related protein Rab-5C [K07889]
rab5c (128544439): Ras-related protein Rab-5C [K07889]
rab7a (128511128): Ras-related protein Rab-7A [K07897; EC 3.6.5.2]
128526379: Ras-related protein Rab-7A [K07897; EC 3.6.5.2]
rab7b (128530087): Ras-related protein Rab-7A [K07897; EC 3.6.5.2]
hif1ab (128515031): hypoxia-inducible factor 1 alpha [K08268]
hif1aa (128528616): hypoxia-inducible factor 1 alpha [K08268]
hif1al (128533609): hypoxia-inducible factor 1 alpha [K08268]
becn1 (128517180): beclin [K08334]
128512156: GABA(A) receptor-associated protein [K08341]
zgc:92606 (128520909): GABA(A) receptor-associated protein [K08341]
gabarapb (128526816): GABA(A) receptor-associated protein [K08341]
gabarapl2 (128532355): GABA(A) receptor-associated protein [K08341]
eif2ak3 (128529288): eukaryotic translation initiation factor 2-alpha kinase 3 [K08860; EC 2.7.11.1]
tfe3a (128529798): transcription factor E3 [K09105]
foxo3a (128535955): forkhead box protein O3 [K09408]
foxo3b (128545172): forkhead box protein O3 [K09408]
128510055: microphthalmia-associated transcription factor [K09455]
mitfa (128526584): microphthalmia-associated transcription factor [K09455]
fkbp8 (128543350): FK506-binding protein 8 [K09574; EC 5.2.1.8]
map1lc3a (128511366): microtubule-associated protein 1 light chain [K10435]
map1lc3b (128531605): microtubule-associated protein 1 light chain [K10435]
map1lc3cl (128531965): microtubule-associated protein 1 light chain [K10435]
map1lc3c (128543168): microtubule-associated protein 1 light chain [K10435]
huwe1 (128510202): E3 ubiquitin-protein ligase HUWE1 [K10592; EC 2.3.2.26]
amfra (128514354): E3 ubiquitin-protein ligase AMFR [K10636; EC 2.3.2.36]
si:dkey-71l1.1 (128512469): mitochondrial import receptor subunit TOM40 [K11518]
tomm40l (128515640): mitochondrial import receptor subunit TOM40 [K11518]
tomm40 (128520835): mitochondrial import receptor subunit TOM40 [K11518]
usp8 (128527500): ubiquitin carboxyl-terminal hydrolase 8 [K11839; EC 3.4.19.12]
128509121: ubiquitin carboxyl-terminal hydrolase 30 [K11851; EC 3.4.19.12]
arih1 (128527572): ariadne-1 [K11968; EC 2.3.2.31]
arih1l (128543176): ariadne-1 [K11968; EC 2.3.2.31]
nlrx1 (128533123): NLR family member X1 [K12653]
vcp (128509345): transitional endoplasmic reticulum ATPase [K13525]
sqstm1 (128531555): sequestosome 1 [K14381]
bnip3 (128541006): BCL2/adenovirus E1B 19 kDa protein-interacting protein 3 [K15464]
pgam5 (128509568): serine/threonine-protein phosphatase PGAM5 [K15637; EC 3.1.3.16]
mul1 (128510875): E3 ubiquitin-protein ligase MUL1 [K15688; EC 2.3.2.27]
mul2 (128512781): E3 ubiquitin-protein ligase MUL1 [K15688; EC 2.3.2.27]
phb2a (128512720): prohibitin 2 [K17081]
phb2b (128526151): prohibitin 2 [K17081]
e2f1 (128509974): transcription factor E2F1 [K17454]
tomm70 (128526977): mitochondrial import receptor subunit TOM70 [K17768]
tomm20b (128542997): mitochondrial import receptor subunit TOM20 [K17770]
tomm7 (128519460): mitochondrial import receptor subunit TOM7 [K17771]
mtx3 (128508966): metaxin [K17776]
mtx1b (128515861): metaxin [K17776]
mtx1a (128519790): metaxin [K17776]
mtx2 (128526071): metaxin [K17776]
atg9b (128520640): autophagy-related protein 9 [K17907]
atg9a (128527174): autophagy-related protein 9 [K17907]
fis1 (128528648): mitochondrial fission 1 protein [K17969]
fundc1 (128523790): FUN14 domain-containing protein 1 [K17986]
nbr1a (128541048): next to BRCA1 gene 1 protein [K17987]
nbr1b (128544407): next to BRCA1 gene 1 protein [K17987]
tbc1d17 (128545054): TBC1 domain family member 17 [K19945]
optn (128534473): optineurin [K19946]
rabgef1 (128505454): Rab5 GDP/GTP exchange factor [K20131]
128509724: Rab5 GDP/GTP exchange factor [K20131]
rabgef1l (128513313): Rab5 GDP/GTP exchange factor [K20131]
tbc1d15 (128527743): TBC1 domain family member 15 [K20168]
si:dkey-238d18.4 (128532768): TBC1 domain family member 15 [K20168]
mon1bb (128511103): vacuolar fusion protein MON1 [K20195]
mon1a (128511656): vacuolar fusion protein MON1 [K20195]
128534176: ubiquitin carboxyl-terminal hydrolase 15 [K21343; EC 3.4.19.12]
tax1bp1a (128519573): Tax1-binding protein 1 [K21347]
tax1bp1b (128519834): Tax1-binding protein 1 [K21347]
calcoco2 (128541594): calcium-binding and coiled-coil domain-containing protein 2 [K21348]
128543177: mitofusin 1 [K21356; EC 3.6.5.-]
ulk1b (128507441): serine/threonine-protein kinase ULK1 [K21357; EC 2.7.11.1]
ulk1a (128530549): serine/threonine-protein kinase ULK1 [K21357; EC 2.7.11.1]
ccz1 (128541724): vacuolar fusion protein CCZ1, animal type [K27045]
